Organism: Fontibacillus panacisegetis. Proteins placed by automatic annotation (unreviewed entries).

Sub-pathway: L-leucine from 3-methyl-2-oxobutanoate
Step 1 of 4: 2-isopropylmalate synthase (EC 2.3.3.13). Genes: leuA (SAMN04488542_10344, A0A1G7GGQ0), leuA (SAMN04488542_11865, A0A1G7PE76), leuA (FHR92_001452, A0A7W3SRL7), leuA (FHR92_000458, A0A7W3XQ07)
  3-methyl-2-oxobutanoate + acetyl-CoA + H2O = (2S)-2-isopropylmalate + CoA + H(+) [RHEA:21524]
Step 2 of 4: 3-isopropylmalate dehydratase (EC 4.2.1.33). Genes: leuD (SAMN04488542_110101, A0A1G7KWH7), leuC (SAMN04488542_110102, A0A1G7KWL0), leuC (FHR92_001750, A0A7W3SSI8), leuD (FHR92_001749, A0A7W3SSM2), leuC (FHR92_003690, A0A7W3SW39)
  (2R,3S)-3-isopropylmalate = (2S)-2-isopropylmalate [RHEA:32287]
Step 3 of 4: 3-isopropylmalate dehydrogenase (EC 1.1.1.85). Genes: leuB (SAMN04488542_11863, A0A1G7PG47), leuB (FHR92_001454, A0A7W3XQU7)
  (2R,3S)-3-isopropylmalate + NAD(+) = 4-methyl-2-oxopentanoate + CO2 + NADH [RHEA:32271]
Step 4 of 4: branched-chain-amino-acid transaminase (EC 2.6.1.42). Genes: FHR92_004331 (A0A7W3SXB3)
  L-leucine + 2-oxoglutarate = 4-methyl-2-oxopentanoate + L-glutamate [RHEA:18321]
  L-valine + 2-oxoglutarate = 3-methyl-2-oxobutanoate + L-glutamate [RHEA:24813]
  L-isoleucine + 2-oxoglutarate = (S)-3-methyl-2-oxopentanoate + L-glutamate [RHEA:24801]
Step 4 of 4: branched-chain-amino-acid transaminase (EC 2.6.1.42). Genes: SAMN04488542_11074 (A0A1G7KTU2)
  L-isoleucine + 2-oxoglutarate = (S)-3-methyl-2-oxopentanoate + L-glutamate [RHEA:24801]
  L-leucine + 2-oxoglutarate = 4-methyl-2-oxopentanoate + L-glutamate [RHEA:18321]
  L-valine + 2-oxoglutarate = 3-methyl-2-oxobutanoate + L-glutamate [RHEA:24813]
Step 4 of 4: branched-chain-amino-acid transaminase (EC 2.6.1.42). Genes: ilvE (SAMN04488542_1084, A0A1G7JKW4), ilvE (FHR92_005168, A0A7W3SYQ1)
  L-valine + 2-oxoglutarate = 3-methyl-2-oxobutanoate + L-glutamate [RHEA:24813]
  L-isoleucine + 2-oxoglutarate = (S)-3-methyl-2-oxopentanoate + L-glutamate [RHEA:24801]
  L-leucine + 2-oxoglutarate = 4-methyl-2-oxopentanoate + L-glutamate [RHEA:18321]

Pathway: L-leucine biosynthesis (amino-acid biosynthesis) in Fontibacillus panacisegetis.
